GMP biosynthesis in Geococcyx californianus

Class: Purine metabolism. Proteins placed by automatic annotation (unreviewed entries).

Sub-pathway: GMP from XMP (L-Gln route)
Step 1 of 1: GMP synthase (glutamine-hydrolyzing) (EC 6.3.5.2). Genes: Gmps (GEOCAL_R06201, A0A7K4J256)
  XMP + L-glutamine + ATP + H2O = GMP + L-glutamate + AMP + diphosphate + 2 H(+) [RHEA:11680]
